Organism: Tsukamurella tyrosinosolvens. Proteins placed by automatic annotation (unreviewed entries).

Sub-pathway: L-homocysteine from O-succinyl-L-homoserine
Step 1 of 1. Genes: metZ (SAMN04489793_0781, A0A1H4M564)
  O-succinyl-L-homoserine + hydrogen sulfide = L-homocysteine + succinate [RHEA:27826]

Sub-pathway: L-homoserine from L-aspartate
Step 1 of 3: aspartate kinase (EC 2.7.2.4). Genes: SAMN04489793_5266 (A0A1H5C074)
  L-aspartate + ATP = 4-phospho-L-aspartate + ADP [RHEA:23776]
Step 2 of 3: aspartate-semialdehyde dehydrogenase (EC 1.2.1.11). Genes: asd (SAMN04489793_5265, A0A1H5BZS3)
  L-aspartate 4-semialdehyde + phosphate + NADP(+) = 4-phospho-L-aspartate + NADPH + H(+) [RHEA:24284]
Step 3 of 3: homoserine dehydrogenase (EC 1.1.1.3). Genes: SAMN04489793_1624 (A0A1H4Q2Y9)
  L-homoserine + NAD(+) = L-aspartate 4-semialdehyde + NADH + H(+) [RHEA:15757]
  L-homoserine + NADP(+) = L-aspartate 4-semialdehyde + NADPH + H(+) [RHEA:15761]

Sub-pathway: L-methionine from L-homocysteine (MetH route)
Step 1 of 1: methionine synthase (EC 2.1.1.13). Genes: SAMN04489793_2599 (A0A1H4THX1)
  (6S)-5-methyl-5,6,7,8-tetrahydrofolate + L-homocysteine = (6S)-5,6,7,8-tetrahydrofolate + L-methionine [RHEA:11172]

Sub-pathway: O-acetyl-L-homoserine from L-homoserine
Step 1 of 1: homoserine O-acetyltransferase (EC 2.3.1.31). Genes: metAA (SAMN04489793_1846, A0A1H4QTZ2), metXA (SAMN04489793_4526, A0A1H4ZFM3)
  L-homoserine + acetyl-CoA = O-acetyl-L-homoserine + CoA [RHEA:13701]

Pathway: L-methionine biosynthesis via de novo pathway (amino-acid biosynthesis) in Tsukamurella tyrosinosolvens.
